EMBL GEMs Marinobacterium jannaschii DSM 6295: Lipids
Organism: Marinobacterium jannaschii DSM 6295
6 reactions and 1 gene.
The model file names no subsystems; reactions are grouped by the subsystem or pathway that their identifiers have in BiGG, VMH, KEGG or MetaCyc, so a group may be only a fragment of its pathway.

reaction | equation | compartment | EC | gene rule | PMID
Acetyl CoA C acyltransferase  decanoyl CoA | Acetyl-CoA + Decanoyl CoA <=> 3-Oxododecanoyl-CoA + CoA | cytosol | 2.3.1.16 | - | -
Acetyl CoA C acyltransferase  dodecanoyl CoA | Acetyl-CoA + Dodecanoyl CoA n C120CoA <=> 3-Oxotetradecanoyl-CoA + CoA | cytosol | - | - | -
Acyl CoA dehydrogenase  2 methylbutnoyl CoA | O2 + 2 2-Methylbutanoyl-CoA => 2 H2O + 2 Trans-2-Methylbut-2-enoyl-CoA | cytosol | 1.3.99.2 | WP_027858229.1 | -
Acyl CoA dehydrogenase  decanoyl CoA | NAD+ + Decanoyl CoA <=> Trans-Dec-2-enoyl-CoA + H+ + NADH | cytosol | 1.1.1, 1.3.99.3 | WP_027858229.1 | -
Acyl CoA dehydrogenase  dodecanoyl CoA | NAD+ + Dodecanoyl CoA n C120CoA <=> H+ + NADH + Trans Dodec 2 enoyl CoA | cytosol | - | WP_027858229.1 | -
3 hydroxyacyl CoA dehydrogenase | NAD+ + 3-Hydroxy-2-methylpropanoate => H+ + NADH + S Methylmalonate semialdehyde | cytosol | - | - | -